A KEGG organism pathway
Organism: Gardnerella piotii (Prokaryotes > Bacteria > Actinomycetota > Gardnerella)
Derived from the reference map by orthology, which does not show that the pathway is active here.
Only part of this genome's gene assignments is listed here.

[Genes]
* mraY (K9E43_01890): phospho-N-acetylmuramoyl-pentapeptide-transferase [K01000; EC 2.7.8.13]
* alr (K9E43_00745): alanine racemase [K01775; EC 5.1.1.1]
* K9E43_02465: D-alanine--D-alanine ligase [K01921; EC 6.3.2.4]
* murF (K9E43_01895): UDP-N-acetylmuramoyl-tripeptide--D-alanyl-D-alanine ligase [K01929; EC 6.3.2.10]

The pathway described above: Vancomycin resistance - Gardnerella piotii
KEGG pathway gpt01502
Class: Human Diseases > Drug resistance: antimicrobial
